Organism: Solanum tuberosum
Source: MapMan bin assignment (Mercator4 v7, UniTato)

Genes assigned to this bin (5):
Soltu.DM.08G015020, Soltu.DM.08G015010, Soltu.DM.03G018130, Soltu.DM.08G015000, Sotub08g016390

MapMan bin: RNA processing > spliceosome-mediated pre-mRNA splicing > U2-type major spliceosome > U2 snRNP complex > pre-mRNA splicing factor complex > component *(RRC1)
Identifier: 15.1.1.2.6.1
Parent bin: RNA processing > spliceosome-mediated pre-mRNA splicing > U2-type major spliceosome > U2 snRNP complex > pre-mRNA splicing factor complex
